Organism: Campylorhamphus procurvoides. Proteins placed by automatic annotation (unreviewed entries).

Member: protein xylosyltransferase (EC 2.4.2.26). Genes: Xylt2 (CAMPRO_R10938, A0A851MK27), Xylt1 (CAMPRO_R12649, A0A851MVY4)
  L-seryl-[protein] + UDP-alpha-D-xylose = 3-O-(beta-D-xylosyl)-L-seryl-[protein] + UDP + H(+) [RHEA:50192]
Other members. Genes: Ndst3 (CAMPRO_R10025, A0A851ME66), Ndst4 (CAMPRO_R07983, A0A851MQP6), Ndst2 (CAMPRO_R13677, A0A851MY42)

Pathway: heparan sulfate biosynthesis (glycan metabolism) in Campylorhamphus procurvoides.
